# Mknk1
Organism: Mus musculus (translated from human by orthology)
Evidence: text mining, prediction, high-throughput screens or automatic expansion of pathway diagrams; not curated as such by hand
Identifier: O08605
Protein name: MAP kinase-interacting serine/threonine-protein kinase 1

Text-mined or predicted regulation:
- Phosphorylation at Ser39 by Prkca [KEA; PMID 17570479]
- Phosphorylation at Ser180 by Mapk3 [PhosphoNetworks]